Reactions with no subsystem in unclassified Ruminococcus (metagenomic species pangenome msp_0322) (part 1 of 2)
Subsystem of Gut microbiome atlas model msp_0322, a genome-scale metabolic model of unclassified Ruminococcus (metagenomic species pangenome msp_0322). It holds 422 reactions.

1. Raffinose:raffinose alpha-D-galactosyltransferase, EC 2.4.1.166
   2 Melitose <-> Sucrose + 1F-alpha-D-Galactosylraffinose  (cytosol)

2. Triphosphate phosphohydrolase, EC 3.6.1.25, 3.6.1.1
   Phosphate + PPi -> H2O + Triphosphate  (cytosol)

3. Adenosine 3',5'-bisphosphate 3'(2')-phosphohydrolase, EC 3.1.3.7
   H2O + Adenosine 3-5-bisphosphate -> Phosphate + AMP + H+  (cytosol)

4. 2,3-Diaminopropionate ammonia-lyase, EC 4.3.1.15
   H2O + H+ + 2,3-Diaminopropionate -> 2 NH3 + Pyruvate  (cytosol)

5. Cystathionine L-homocysteine-lyase (deaminating), EC 4.4.1.8
   H2O + Cystathionine <-> NH3 + Pyruvate + Homocysteine  (cytosol)

6. 2-Acetolactate pyruvate-lyase (carboxylating), EC 2.2.1.6
   TPP + ALCTT <-> Pyruvate + 2-Hydroxyethyl-ThPP  (cytosol)

7. rxn05938, EC 1.2.7.1
   CoA + Pyruvate + Oxidizedferredoxin -> CO2 + Acetyl-CoA + H+ + Reducedferredoxin  (cytosol)

8. Acetyl-CoA:maltose O-acetyltransferase, EC 2.3.1.79
   Acetyl-CoA + Maltose -> CoA + Acetyl-maltose  (cytosol)

9. Acetyl-CoA:chloramphenicol O3-acetyltransferase, EC 2.3.1.28
   Acetyl-CoA + Chloramphenicol -> CoA + Chloramphenicol 3-acetate  (cytosol)

10. Acyl-CoA:beta-D-galactoside 6-acetyltransferase, EC 2.3.1.18
   Acetyl-CoA + beta-D-Galactoside -> CoA + 6-Acetyl-beta-D-galactoside  (cytosol)

11. D-glucose O-acetyltransferase, EC 2.3.1.79
   Acetyl-CoA + D-Glucose -> CoA + 6-Acetyl-D-glucose  (cytosol)

12. Spermidine acetyltransferase (N8), EC 2.3.1.57
   Acetyl-CoA + Spermidine -> CoA + H+ + N8-Acetylspermidine  (cytosol)

13. Spermidine acetyltransferase (spermine), EC 2.3.1.57
   2 Acetyl-CoA + Spermine -> 2 CoA + 2 H+ + N1,N12-Diacetylspermine  (cytosol)

14. Acetyl-CoA:histone acetyltransferase, EC 2.3.1.48
   Acetyl-CoA + Histone-L-lysine -> CoA + Acetylhistone  (cytosol)

15. acetyl-CoA:phosphinothricin N-acetyltransferase, EC 2.3.1.183
   Acetyl-CoA + Phosphinothricin <-> CoA + N-Acetylphinothricin  (cytosol)

16. Biomass_Bacteria
   54.613 H2O + 59.98 ATP + 0.001787 NAD + 4.5e-05 NADH + 0.000335 NADPH + 0.000112 NADP + 0.000168 CoA + 0.01128 NH3 + 0.000223 FAD + 0.000223 Pyridoxal phosphate + 0.000223 S-Adenosyl-L-methionine + 0.000279 Acetyl-CoA + 0.2557 L-Glutamate + 0.000223 Heme + 0.003008 Mn2+ + 0.5953 Glycine + 0.003008 Zn2+ + 0.4991 L-Alanine + 0.2091 GTP + 0.3334 L-Lysine + 0.2342 L-Aspartate + 0.000223 GSH + 0.00376 Sulfate + 0.2874 L-Arginine + 0.1298 CTP + 0.2557 L-Glutamine + 0.2097 L-Serine + 0.000223 TPP + 0.003008 Cu2+ + 0.1493 L-Methionine + 0.1401 UTP + 0.004512 Ca2+ + 0.05523 L-Tryptophan + 0.18 L-Phenylalanine + 0.134 L-Tyrosine + 3.1e-05 Malonyl-CoA + 9.8e-05 Succinyl-CoA + 0.08899 L-Cysteine + 0.000223 Tetrahydrofolate + 0.004512 Cl- + 0.4378 L-Leucine + 0.02481 dATP + 0.03327 Putrescine + 0.0921 L-Histidine + 0.000223 5-10-Methylenetetrahydrofolate + 0.2148 L-Proline + 0.2342 L-Asparagine + 0.003008 Co2+ + 0.4119 L-Valine + 0.2465 L-Threonine + 0.000223 10-Formyltetrahydrofolate + 0.000223 Chorismate + 0.000223 Riboflavin + 0.02561 dGTP + 0.007519 Mg + 0.006744 Spermidine + 0.2823 L-Isoleucine + 0.000223 5-Methyltetrahydrofolate + 0.02561 dCTP + 0.02481 TTP + 0.000223 Siroheme + 5.5e-05 Bactoprenyl diphosphate + 0.006767 Fe2+ + 0.006767 fe3 + 0.001345 two linked disacharide tripeptide murein units (uncrosslinked, middle of chain) + 0.000605 two disacharide linked murein units, tripeptide crosslinked tetrapeptide (A2pm->D-ala) (middle of chain) + 0.005381 two linked disacharide tetrapeptide murein units (uncrosslinked, middle of chain) + 0.005448 two disacharide linked murein units, tetrapeptide corsslinked tetrapeptide (A2pm->D-ala) (middle of chain) + 0.000673 three disacharide linked murein units (tetrapeptide crosslinked tetrapeptide (A2pm->D-ala) & tetrapeptide corsslinked tetrapeptide (A2pm->D-ala)) (middle of chain) -> 59.81 ADP + 58.8062 Phosphate + 0.7498 PPi + 59.81 H+ + Biomass  (cytosol)

17. Ferredoxin:NADP+ oxidoreductase, EC 1.18.1.2
   NADP + H+ + Reducedferredoxin <-> NADPH + Oxidizedferredoxin  (cytosol)

18. Reduced ferredoxin:H+ oxidoreductase, EC 1.12.7.2
   2 Oxidizedferredoxin + H2 -> 2 H+ + 2 Reducedferredoxin  (cytosol)

19. 2-oxoglutarate synthase (rev), EC 1.2.7.3
   CO2 + H+ + Succinyl-CoA + Reducedferredoxin <-> CoA + 2-Oxoglutarate + Oxidizedferredoxin  (cytosol)

20. 4-Hydroxy-L-glutamate:2-oxoglutarate aminotransferase, EC 2.6.1.23, 2.6.1.1
   2-Oxoglutarate + 4-Hydroxy-L-glutamate <-> L-Glutamate + 4-Hydroxy-2-oxoglutarate  (cytosol)

21. 10-Formyltetrahydrofolate:L-glutamate ligase (ADP-forming), EC 6.3.2.12, 6.3.2.17
   ATP + L-Glutamate + 10-Formyltetrahydrofolate -> ADP + Phosphate + H+ + 10-Formyl-THF-L-glutamate  (cytosol)

22. 10-Formyltetrahydrofolyl L-glutamate:L-glutamate gamma-ligase, EC 6.3.2.17
   ATP + L-Glutamate + 10-Formyl-THF-L-glutamate -> ADP + Phosphate + H+ + 10-Formyl-THF-polyglutamate  (cytosol)

23. D-Lysine:2-oxoglutarate aminotransferase, EC 2.6.1.21
   2-Oxoglutarate + D-Lysine <-> L-Glutamate + 2-Oxo-6-aminocaproate  (cytosol)

24. rxn11732, EC 1.1.1.95
   NADH + 2-Oxoglutarate + H+ -> NAD + 2-Hydroxyglutarate  (cytosol)

25. 2-oxobutanoate:ferredoxin 2-oxidoreductase (CoA-propionylating), EC 1.2.7.1, 1.2.7.2
   CoA + 2-Oxobutyrate + Oxidizedferredoxin <-> CO2 + H+ + Propionyl-CoA + Reducedferredoxin  (cytosol)

26. 3-(indol-3-yl)pyruvate:ferredoxin oxidoreductase, EC 1.2.7.8
   CO2 + H+ + S-2-(Indol-3-yl)acetyl-CoA + Reducedferredoxin -> CoA + Indolepyruvate + Oxidizedferredoxin  (cytosol)

27. Phosphoenolpyruvate:protein-L-histidine N-pros-phosphotransferase, EC 2.7.3.9
   Pyruvate + H+ + Protein N-pros-phosphohistidine -> Phosphoenolpyruvate + Protein histidine  (cytosol)

28. CTP:pyruvate O2-phosphotransferase, EC 2.7.1.40
   Phosphoenolpyruvate + CDP -> Pyruvate + CTP  (cytosol)

29. PDH2, EC 1.2.7.1
   CoA + Pyruvate + FMN + H+ -> CO2 + Acetyl-CoA + FMNH2  (cytosol)

30. TMDSf, EC 2.1.1.45
   5-10-Methylenetetrahydrofolate + dUMP + FMNH2 <-> FMN + Tetrahydrofolate + dTMP  (cytosol)

31. 5,6,7,8-Tetrahydrofolate:NAD+ oxidoreductase, EC 1.5.1.3
   NAD + Tetrahydrofolate -> NADH + 3 H+ + Folate  (cytosol)

32. 5,6,7,8-Tetrahydrofolate:NADP+ oxidoreductase, EC 1.5.1.3
   NADP + Tetrahydrofolate -> NADPH + 3 H+ + Folate  (cytosol)

33. rxn90004, EC 2.7.1.40
   Pyruvate + dCTP <-> Phosphoenolpyruvate + dCDP  (cytosol)

34. UTP:pyruvate O2-phosphotransferase, EC 2.7.1.40
   UDP + Phosphoenolpyruvate -> Pyruvate + UTP  (cytosol)

35. rxn90005, EC 2.7.1.40
   Pyruvate + TTP <-> Phosphoenolpyruvate + dTDP  (cytosol)

36. ITP:pyruvate O2-phosphotransferase, EC 2.7.1.40
   Phosphoenolpyruvate + IDP -> Pyruvate + ITP  (cytosol)

37. ITP:D-fructose-6-phosphate 1-phosphotransferase, EC 2.7.1.11
   ITP + D-fructose-6-phosphate -> IDP + D-fructose-1,6-bisphosphate  (cytosol)

38. ITP:Sedoheptulose 7-phosphate 1-phosphotransferase, EC 2.7.1.11
   ITP + Sedoheptulose7-phosphate -> IDP + Sedoheptulose 1,7-bisphosphate  (cytosol)

39. UTP:D-fructose-6-phosphate 1-phosphotransferase, EC 2.7.1.11
   UTP + D-fructose-6-phosphate -> UDP + D-fructose-1,6-bisphosphate  (cytosol)

40. UTP:Sedoheptulose 7-phosphate 1-phosphotransferase, EC 2.7.1.11
   UTP + Sedoheptulose7-phosphate -> UDP + Sedoheptulose 1,7-bisphosphate  (cytosol)

41. UDP-N-acetylglucosamine diphosphorylase, EC 2.7.7.23
   UTP + N-Acetyl-D-glucosamine1-phosphate <-> PPi + UDP-N-acetyl-D-galactosamine  (cytosol)

42. UDP-N-acetyl-D-galactosamine pyrophosphohydrolase (periplasm), EC 3.6.1.45
   H2O + UDP-N-acetyl-D-galactosamine -> UMP + N-Acetyl-D-galactosamine 1-phosphate  (cytosol)

43. UDPMurAc(oyl-L-Ala-D-gamma-Glu-L-Lys-D-Ala-D-Ala):undecaprenyl-, EC 2.7.8.13
   Undecaprenylphosphate + UDP-N-acetylmuramoyl-L-alanyl-D-glutamyl-L-lysyl-D-alanyl-D-alanine <-> UMP + N-acetylmuramoyl-L-alanyl-D-glutamyl-L-lysyl-D-alanyl-D-alanine-diphosphoundecaprenol  (cytosol)

44. UDP-N-acetylglucosamine-N-acetylmuramyl-(pentapeptide)pyrophosphoryl-undecaprenol N-acetylglucosamine transferase, EC 2.4.1.227
   UDP-N-acetylglucosamine + N-acetylmuramoyl-L-alanyl-D-glutamyl-L-lysyl-D-alanyl-D-alanine-diphosphoundecaprenol <-> UDP + Undecaprenyl-diphospho-N-acetylmuramoyl-(N-acetylglucosamine)-L-alanyl-D-glutamyl-L-lysyl-D-alanyl-D-alanine  (cytosol)

45. Undecaprenyl-diphospho-N-acetylmuramoyl-(N-acetylglucosamine)-, EC 6.3.1.2
   ATP + NH3 + Undecaprenyl-diphospho-N-acetylmuramoyl-(N-acetylglucosamine)-L-alanyl-D-glutamyl-L-lysyl-D-alanyl-D-alanine -> ADP + Phosphate + H+ + Undecaprenyl-diphospho-N-acetylmuramoyl-(N-acetylglucosamine)-L-alanyl-D-glutaminyl-L-lysyl-D-alanyl-D-alanine  (cytosol)

46. L-Alanyl-tRNA:UDP-N-acetylmuramoyl-L-alanyl-D-glutamyl-L-lysyl-D-, EC 2.3.2.10
   Undecaprenyl-diphospho-N-acetylmuramoyl-(N-acetylglucosamine)-L-alanyl-D-glutaminyl-L-lysyl-D-alanyl-D-alanine + 5 Glycyl-tRNA(Gly) -> 5 H+ + Undecaprenyl-diphospho-N-acetylmuramoyl-(N-acetylglucosamine)-L- alanyl-D-glutaminyl-L-lysyl-(glycyl)5-D-alanyl-D-alanine + 5 tRNA(Gly)  (cytosol)

47. L-Alanyl-tRNA:UDP-N-acetylmuramoyl-L-alanyl-D-glutamyl-L-lysyl-D-, EC 2.3.2.10
   4 H+ + Undecaprenyl-diphospho-N-acetylmuramoyl-(N-acetylglucosamine)-L- alanyl-D-isoglutaminyl-L-lysyl-(glycyl)5-D-alanyl-D-alanine + 5 tRNA(Gly) -> Undecaprenyl-diphospho-N-acetylmuramoyl-(N-acetylglucosamine)-L-alanyl-D-isoglutaminyl-L-lysyl-D-alanyl-D-alanine + 5 Glycyl-tRNA(Gly)  (cytosol)

48. L-Alanyl-tRNA:UDP-N-acetylmuramoyl-L-alanyl-D-glutamyl-L-lysyl-D-, EC 2.3.2.10
   Undecaprenyl-diphospho-N-acetylmuramoyl-(N-acetylglucosamine)-L-alanyl-D-glutaminyl-meso-2,6-diaminopimeloyl-D-alanyl-D-alanine + 5 Glycyl-tRNA(Gly) -> 5 H+ + Undecaprenyl-diphospho-N-acetylmuramoyl-(N-acetylglucosamine)-L- alanyl-D-glutaminyl-meso-2,6-diaminopimeloyl-(glycyl)5-D-alanyl-D- alanine + 5 tRNA(Gly)  (cytosol)

49. CTP:D-fructose-6-phosphate 1-phosphotransferase, EC 2.7.1.11
   CTP + D-fructose-6-phosphate -> CDP + D-fructose-1,6-bisphosphate  (cytosol)

50. CTP:Sedoheptulose 7-phosphate 1-phosphotransferase, EC 2.7.1.11
   CTP + Sedoheptulose7-phosphate -> CDP + Sedoheptulose 1,7-bisphosphate  (cytosol)

51. CDP-diacylglycerol synthetase (n-C12:0), EC 2.7.7.41
   CTP + 1,2-didodecanoyl-sn-glycerol 3-phosphate <-> PPi + CDP-1,2-didodecanoylglycerol  (cytosol)

52. Phosphatidylglycerol synthase (n-C12:0), EC 2.7.8.5
   Glycerol-3-phosphate + CDP-1,2-didodecanoylglycerol <-> CMP + Phosphatidylglycerophosphate didodecanoyl  (cytosol)

53. CDP-diacylglycerol synthetase (n-C14:0), EC 2.7.7.41
   CTP + 1,2-ditetradecanoyl-sn-glycerol 3-phosphate <-> PPi + CDP-1,2-ditetradecanoylglycerol  (cytosol)

54. Phosphatidylglycerol synthase (n-C14:0), EC 2.7.8.5
   Glycerol-3-phosphate + CDP-1,2-ditetradecanoylglycerol <-> CMP + Phosphatidylglycerophosphate ditetradecanoyl  (cytosol)

55. CDP-diacylglycerol synthetase (n-C14:1), EC 2.7.7.41
   CTP + 1,2-ditetradec-7-enoyl-sn-glycerol 3-phosphate <-> PPi + CDP-1,2-ditetradec-7-enoylglycerol  (cytosol)

56. Phosphatidylglycerol synthase (n-C14:1), EC 2.7.8.5
   Glycerol-3-phosphate + CDP-1,2-ditetradec-7-enoylglycerol <-> CMP + Phosphatidylglycerophosphate ditetradec-7-enoyl  (cytosol)

57. CDP-diacylglycerol synthetase (n-C16:0), EC 2.7.7.41
   CTP + 1,2-dihexadecanoyl-sn-glycerol 3-phosphate <-> PPi + CDP-1,2-dihexadecanoylglycerol  (cytosol)

58. Phosphatidylglycerol synthase (n-C16:0), EC 2.7.8.5
   Glycerol-3-phosphate + CDP-1,2-dihexadecanoylglycerol -> CMP + Phosphatidylglycerophosphate dihexadecanoyl  (cytosol)

59. CDP-diacylglycerol synthetase (n-C16:1), EC 2.7.7.41
   CTP + 1,2-dihexadec-9-enoyl-sn-glycerol 3-phosphate <-> PPi + CDP-1,2-dihexadec-9-enoylglycerol  (cytosol)

60. Phosphatidylglycerol synthase (n-C16:1), EC 2.7.8.5
   Glycerol-3-phosphate + CDP-1,2-dihexadec-9-enoylglycerol <-> CMP + Phosphatidylglycerophosphate dihexadec-9-enoyl  (cytosol)

61. CDP-diacylglycerol synthetase (n-C18:0), EC 2.7.7.41
   CTP + 1,2-dioctadecanoyl-sn-glycerol 3-phosphate <-> PPi + CDP-1,2-dioctadecanoylglycerol  (cytosol)

62. Phosphatidylglycerol synthase (n-C18:0), EC 2.7.8.5
   Glycerol-3-phosphate + CDP-1,2-dioctadecanoylglycerol <-> CMP + Phosphatidylglycerophosphate dioctadecanoyl  (cytosol)

63. CDP-diacylglycerol synthetase (n-C18:1), EC 2.7.7.41
   CTP + 1,2-dioctadec-11-enoyl-sn-glycerol 3-phosphate <-> PPi + CDP-1,2-dioctadec-11-enoylglycerol  (cytosol)

64. Phosphatidylglycerol synthase (n-C18:1), EC 2.7.8.5
   Glycerol-3-phosphate + CDP-1,2-dioctadec-11-enoylglycerol <-> CMP + Phosphatidylglycerophosphate dioctadec-11-enoyl  (cytosol)

65. ribonucleoside-triphosphate reductase (CTP) (flavodoxin)
   CTP + flavodoxin (reduced) <-> H2O + dCTP + flavodoxin (oxidized)  (cytosol)

66. flavodoxin reductase (NADPH), EC 1.18.1.2
   NADPH + H+ + flavodoxin (oxidized) <-> NADP + flavodoxin (reduced)  (cytosol)

67. ribonucleoside-triphosphate reductase (ATP) (flavodoxin)
   ATP + flavodoxin (reduced) <-> H2O + dATP + flavodoxin (oxidized)  (cytosol)

68. rxn90003, EC 2.7.2.3
   H+ + dATP + 3-Phosphoglycerate <-> dADP + 1,3-Bisphospho-D-glycerate  (cytosol)

69. rxn90002, EC 2.7.2.3
   H+ + 3-Phosphoglycerate + dGTP <-> 1,3-Bisphospho-D-glycerate + dGDP  (cytosol)

70. mevalonate kinase (ctp), EC 2.7.1.36
   CTP + Mevalonic acid -> CDP + 5-phosphomevalonate  (cytosol)

71. phosphopantothenate-cysteine ligase, EC 6.3.2.5
   CTP + L-Cysteine + 4-phosphopantothenate -> Phosphate + H+ + CDP + (R)-4'-Phosphopantothenoyl-L-cysteine  (cytosol)

72. isoheptadecanoyl-phosphatidate cytidylyltransferase, EC 2.7.7.41
   CTP + 1,2-diisoheptadecanoyl-sn-glycerol 3-phosphate <-> PPi + CDP-1,2-diisoheptadecanoylglycerol  (cytosol)

73. isoheptadecanoyl-CDPdiacylglycerol:sn-glycerol-3-phosphate 3-phosphatidyltransferase, EC 2.7.8.5
   Glycerol-3-phosphate + CDP-1,2-diisoheptadecanoylglycerol -> CMP + Diisoheptadecanoylphosphatidylglycerophosphate  (cytosol)

74. anteisoheptadecanoyl-phosphatidate cytidylyltransferase, EC 2.7.7.41
   CTP + 1,2-dianteisoheptadecanoyl-sn-glycerol 3-phosphate <-> PPi + CDP-1,2-dianteisoheptadecanoylglycerol  (cytosol)

75. anteisoheptadecanoyl-CDPdiacylglycerol:sn-glycerol-3-phosphate 3-phosphatidyltransferase, EC 2.7.8.5
   Glycerol-3-phosphate + CDP-1,2-dianteisoheptadecanoylglycerol -> CMP + Dianteisoheptadecanoylphosphatidylglycerophosphate  (cytosol)

76. isotetradecanoyl-phosphatidate cytidylyltransferase, EC 2.7.7.41
   CTP + 1,2-diisotetradecanoyl-sn-glycerol 3-phosphate <-> PPi + CDP-1,2-diisotetradecanoylglycerol  (cytosol)

77. isotetradecanoyl-CDPdiacylglycerol:sn-glycerol-3-phosphate 3-phosphatidyltransferase, EC 2.7.8.5
   Glycerol-3-phosphate + CDP-1,2-diisotetradecanoylglycerol -> CMP + Diisotetradecanoylphosphatidylglycerophosphate  (cytosol)

78. isopentadecanoyl-phosphatidate cytidylyltransferase, EC 2.7.7.41
   CTP + 1,2-diisopentadecanoyl-sn-glycerol 3-phosphate <-> PPi + CDP-1,2-diisopentadecanoylglycerol  (cytosol)

79. isopentadecanoyl-CDPdiacylglycerol:sn-glycerol-3-phosphate 3-phosphatidyltransferase, EC 2.7.8.5
   Glycerol-3-phosphate + CDP-1,2-diisopentadecanoylglycerol -> CMP + Diisopentadecanoylphosphatidylglycerophosphate  (cytosol)

80. anteisopentadecanoyl-phosphatidate cytidylyltransferase, EC 2.7.7.41
   CTP + 1,2-dianteisopentadecanoyl-sn-glycerol 3-phosphate <-> PPi + CDP-1,2-dianteisopentadecanoylglycerol  (cytosol)

81. anteisopentadecanoyl-CDPdiacylglycerol:sn-glycerol-3-phosphate 3-phosphatidyltransferase, EC 2.7.8.5
   Glycerol-3-phosphate + CDP-1,2-dianteisopentadecanoylglycerol -> CMP + Dianteisopentadecanoylphosphatidylglycerophosphate  (cytosol)

82. isohexadecanoyl-phosphatidate cytidylyltransferase, EC 2.7.7.41
   CTP + 1,2-diisohexadecanoyl-sn-glycerol 3-phosphate <-> PPi + CDP-1,2-diisohexadecanoylglycerol  (cytosol)

83. isohexadecanoyl-CDPdiacylglycerol:sn-glycerol-3-phosphate 3-phosphatidyltransferase, EC 2.7.8.5
   Glycerol-3-phosphate + CDP-1,2-diisohexadecanoylglycerol -> CMP + Diisohexadecanoylphosphatidylglycerophosphate  (cytosol)

84. (S)-2-Aceto-2-hydroxybutanoate pyruvate-lyase (carboxylating), EC 2.2.1.6
   2-Oxobutyrate + 2-Hydroxyethyl-ThPP -> TPP + 2-Aceto-2-hydroxybutanoate  (cytosol)

85. D-xylulose-5-phosphate:thiamin diphosphate, EC 2.2.1.1, 2.2.1.3
   TPP + D-Xylulose5-phosphate <-> Glyceraldehyde3-phosphate + 2-(1,2-Dihydroxyethyl)-TPP  (cytosol)

86. D-Sedoheptulose-7-phosphate:thiamin diphosphate, EC 2.2.1.1
   TPP + Sedoheptulose7-phosphate <-> ribose-5-phosphate + 2-(1,2-Dihydroxyethyl)-TPP  (cytosol)

87. thiamin diphosphatase, extracellular, EC 3.1.3.2
   2 H2O + TPP -> 2 Phosphate + 2 H+ + Thiamin  (cytosol)

88. Acetyl-CoA:glycine C-acetyltransferase, EC 2.3.1.29
   CoA + 2-Amino-acetoacetate -> Acetyl-CoA + Glycine  (cytosol)

89. Glycodeoxycholate amidohydrolase, EC 3.5.1.24
   H2O + Glycodeoxycholate <-> Glycine + Deoxycholate  (cytosol)

90. aminopeptidase (pro-gly), EC 3.4.11.2
   H2O + L-Prolinylglycine <-> Glycine + L-Proline  (cytosol)

91. thiazole phosphate synthesis (xylulose 5-phosphate), yeast-specific
   Glycine + H+ + L-Cysteine + D-Xylulose5-phosphate + O-Acetyl-L-homoserine -> 3 H2O + CO2 + NH3 + Pyruvate + Acetate + GABA + 4-Methyl-5--2-phosphoethyl-thiazole  (cytosol)

92. O-Acetylhomoserine succinate-lyase (adding cysteine), EC 2.5.1.48
   Selenocysteine + O-Acetylhomoserine <-> Acetate + H+ + Selenocystathionine  (cytosol)

93. Selenocystathionine Lysteine-lyase (deaminating), EC 4.4.1.1
   H2O + Selenocystathionine <-> NH3 + 2-Oxobutyrate + Selenocysteine  (cytosol)

94. proline oxidase, EC 1.5.1.2
   L-Proline + Ubiquinone-8 -> H+ + 1-Pyrroline-5-carboxylate + Ubiquinol-8  (cytosol)

95. Taurodeoxycholate amidohydrolase, EC 3.5.1.24
   H2O + Taurodeoxycholate <-> Taurine + Deoxycholate  (cytosol)

96. D-Mannose-6-phosphate ketol-isomerase, EC 5.3.1.8
   D-mannose-6-phosphate <-> D-fructose-6-phosphate  (cytosol)

97. Pyrophosphate:D-fructose-6-phosphate 1-phosphotransferase, EC 2.7.1.90
   PPi + D-fructose-6-phosphate -> Phosphate + H+ + D-fructose-1,6-bisphosphate  (cytosol)

98. D-Glucose-6-phosphate ketol-isomerase, EC 5.3.1.9
   D-glucose-6-phosphate <-> D-fructose-6-phosphate  (cytosol)

99. trans-1,2-dihydrobenzene-1,2-diol:NADP+ oxidoreductase, EC 1.3.1.20
   NADP + trans-1,2-Dihydrobenzene-1,2-diol -> NADPH + H+ + Catechol  (cytosol)

100. 6-Phospho-beta-D-glucosyl-(1,4)-D-gluxose glucohydrolase, EC 3.2.1.86
   H2O + cellobiose 6-phoshate -> D-Glucose + D-glucose-6-phosphate  (cytosol)

101. xylose isomerase, EC 5.3.1.5
   D-Glucose <-> D-Fructose  (cytosol)

102. ATP:D-fructose 6-phosphotransferase, EC 2.7.1.1, 2.7.1.4
   ATP + D-Fructose -> ADP + D-fructose-6-phosphate  (cytosol)

103. Amylomaltase (maltohexaose), EC 2.4.1.25
   Maltose + Maltohexaose <-> D-Glucose + Maltoheptaose  (cytosol)

104. Glucokinase, EC 2.7.1.2
   ATP + D-Glucose -> ADP + beta-D-Glucose 6-phosphate  (cytosol)

105. beta-glucosidase (methyl-alpha-D-glucoside), EC 3.2.1.21
   H2O + alpha-Methyl-D-glucoside <-> D-Glucose + Methanol  (cytosol)

106. beta-glucosidase, EC 3.2.1.21
   H2O + beta-Methylglucoside <-> D-Glucose + Methanol  (cytosol)

107. Protein-L-glutamate-O4-methyl-ester acylhydrolase, EC 3.1.1.61
   H2O + Protein glutamate methyl ester <-> H+ + Methanol + Protein glutamate  (cytosol)

108. S-Adenosyl-L-methionine:protein-L-glutamate O-methyltransferase, EC 2.1.1.80
   S-Adenosyl-L-methionine + Protein glutamate -> S-Adenosyl-homocysteine + Protein glutamate methyl ester  (cytosol)

109. uroporphyrinogen methyltransferase, EC 2.1.1.107
   2 S-Adenosyl-L-methionine + UroporphyrinogenIII <-> 2 S-Adenosyl-homocysteine + 4 H+ + Sirohydrochlorin  (cytosol)

110. sirohydrochlorin ferrochelatase
   Fe2+ + Sirohydrochlorin <-> 2 H+ + Siroheme  (cytosol)

111. Glycerophosphodiester glycerophosphohydrolase, EC 3.1.4.46
   H2O + Glycerophosphodiester -> Alcohol + Glycerol-3-phosphate  (cytosol)

112. G3POA_BS, EC 2.3.1.15
   Glycerol-3-phosphate + 0.1 Palmitoyl-CoA + 0.03 strcoa + 0.03 Myristoyl-CoA + 0.07 fa11coa + 0.17 fa12coa + 0.01 fa1coa + 0.2 fa3coa + 0.34 fa4coa + 0.05 fa6coa <-> CoA + 0.01 1ag3p_BS  (cytosol)

113. glycerol-3-phosphate O-acyltransferase, EC 2.3.1.15
   Glycerol-3-phosphate + 0.1 Palmitoyl-CoA + 0.03 strcoa + 0.03 Myristoyl-CoA + 0.07 Iso-C17:0 CoA + 0.17 Anteiso-C17:0 CoA + 0.01 Iso-C14:0 CoA + 0.2 Iso-C15:0 CoA + 0.34 Anteiso-C15:0 CoA + 0.05 Iso-C16:0 CoA <-> CoA + 0.01 1ag3p_BS  (cytosol)

114. glycerol-3-phosphate acyltransferase (C12:0), EC 2.3.1.15
   Glycerol-3-phosphate + Dodecanoyl-ACP -> ACP + 1-dodecanoyl-sn-glycerol 3-phosphate  (cytosol)

115. tetradecanoyl-ACP:[acyl-carrier-protein] transferase, EC 2.3.1.1
   CoA + Myristoyl-ACP <-> Myristoyl-CoA + ACP  (cytosol)

116. myristoyl-glycerol-3-phosphate O-acyltransferase, EC 2.3.1.15
   Glycerol-3-phosphate + Myristoyl-CoA -> CoA + 1-tetradecanoyl-sn-glycerol 3-phosphate  (cytosol)

117. 1-tetradecanoyl-sn-glycerol 3-phosphate O-acyltransferase (n-C14:0), EC 2.3.1.51
   Myristoyl-ACP + 1-tetradecanoyl-sn-glycerol 3-phosphate -> ACP + 1,2-ditetradecanoyl-sn-glycerol 3-phosphate  (cytosol)

118. 1-tetradec-7-enoyl-sn-glycerol 3-phosphate O-acyltransferase (n-C14:1), EC 2.3.1.51
   Tetradecenoyl-ACP + 1-tetradec-7-enoyl-sn-glycerol 3-phosphate <-> ACP + 1,2-ditetradec-7-enoyl-sn-glycerol 3-phosphate  (cytosol)

119. 1-octadec-7-enoyl-sn-glycerol 3-phosphate O-acyltransferase (n-C18:1), EC 2.3.1.51
   Octadecenoyl-ACP + 1-octadec-11-enoyl-sn-glycerol 3-phosphate <-> ACP + 1,2-dioctadec-11-enoyl-sn-glycerol 3-phosphate  (cytosol)

120. glycerol-3-phosphate acyltransferase (C14:1), EC 2.3.1.15
   Glycerol-3-phosphate + Tetradecenoyl-ACP <-> ACP + 1-tetradec-7-enoyl-sn-glycerol 3-phosphate  (cytosol)

121. glycerol-3-phosphate acyltransferase (C18:1), EC 2.3.1.15
   Glycerol-3-phosphate + Octadecenoyl-ACP <-> ACP + 1-octadec-11-enoyl-sn-glycerol 3-phosphate  (cytosol)

122. Lysophospholipase L1 (2-acylglycerophosphotidate, n-C18:1) (periplasm), EC 3.1.1.5
   H2O + 1-octadec-11-enoyl-sn-glycerol 3-phosphate -> H+ + Glycerol-3-phosphate + octadecenoate  (cytosol)

123. glycerol-3-phosphate acyltransferase (C14:0), EC 2.3.1.15
   Glycerol-3-phosphate + Myristoyl-ACP -> ACP + 1-tetradecanoyl-sn-glycerol 3-phosphate  (cytosol)

124. Lysophospholipase L1 (2-acylglycerophosphotidate, n-C14:0) (periplasm), EC 3.1.1.5
   H2O + 1-tetradecanoyl-sn-glycerol 3-phosphate -> H+ + Glycerol-3-phosphate + Myristic acid  (cytosol)

125. glycerol-3-phosphate acyltransferase (C16:0), EC 2.3.1.15
   Glycerol-3-phosphate + Palmitoyl-ACP -> ACP + 1-hexadecanoyl-sn-glycerol 3-phosphate  (cytosol)

126. 1-hexadecanoyl-sn-glycerol 3-phosphate O-acyltransferase (n-C16:0), EC 2.3.1.51
   Palmitoyl-ACP + 1-hexadecanoyl-sn-glycerol 3-phosphate -> ACP + 1,2-dihexadecanoyl-sn-glycerol 3-phosphate  (cytosol)

127. Lysophospholipase L1 (2-acylglycerophosphotidate, n-C16:0) (periplasm), EC 3.1.1.5
   H2O + 1-hexadecanoyl-sn-glycerol 3-phosphate -> H+ + Glycerol-3-phosphate + Palmitate  (cytosol)

128. glycerol-3-phosphate acyltransferase (C16:1), EC 2.3.1.15
   Glycerol-3-phosphate + Hexadecenoyl-ACP -> ACP + 1-hexadec-9-enoyl-sn-glycerol 3-phosphate  (cytosol)

129. 1-hexadec-7-enoyl-sn-glycerol 3-phosphate O-acyltransferase (n-C16:1), EC 2.3.1.51
   Hexadecenoyl-ACP + 1-hexadec-9-enoyl-sn-glycerol 3-phosphate -> ACP + 1,2-dihexadec-9-enoyl-sn-glycerol 3-phosphate  (cytosol)

130. Lysophospholipase L1 (2-acylglycerophosphotidate, n-C16:1) (periplasm), EC 3.1.1.5
   H2O + 1-hexadec-9-enoyl-sn-glycerol 3-phosphate -> H+ + Glycerol-3-phosphate + hexadecenoate  (cytosol)

131. glycerol-3-phosphate acyltransferase (C18:0), EC 2.3.1.15
   Glycerol-3-phosphate + Octadecanoyl-ACP -> ACP + 1-octadecanoyl-sn-glycerol 3-phosphate  (cytosol)

132. 1-octadecanoyl-sn-glycerol 3-phosphate O-acyltransferase (n-C18:0), EC 2.3.1.51
   Octadecanoyl-ACP + 1-octadecanoyl-sn-glycerol 3-phosphate -> ACP + 1,2-dioctadecanoyl-sn-glycerol 3-phosphate  (cytosol)

133. Lysophospholipase L1 (2-acylglycerophosphotidate, n-C18:0) (periplasm), EC 3.1.1.5
   H2O + 1-octadecanoyl-sn-glycerol 3-phosphate -> H+ + Glycerol-3-phosphate + ocdca  (cytosol)

134. palmitoyl-glycerol-3-phosphate O-acyltransferase, EC 2.3.1.15
   Glycerol-3-phosphate + Palmitoyl-CoA -> CoA + 1-hexadecanoyl-sn-glycerol 3-phosphate  (cytosol)

135. palmitoyl-1-acylglycerol-3-phosphate O-acyltransferase, EC 2.3.1.51
   Palmitoyl-CoA + 1-hexadecanoyl-sn-glycerol 3-phosphate -> CoA + 1,2-dihexadecanoyl-sn-glycerol 3-phosphate  (cytosol)

136. isoheptadecanoyl-glycerol-3-phosphate O-acyltransferase, EC 2.3.1.15
   Glycerol-3-phosphate + fa11coa -> CoA + 1-isoheptadecanoyl-sn-glycerol 3-phosphate  (cytosol)

137. isoheptadecanoyl-1-acylglycerol-3-phosphate O-acyltransferase, EC 2.3.1.51
   fa11coa + 1-isoheptadecanoyl-sn-glycerol 3-phosphate -> CoA + 1,2-diisoheptadecanoyl-sn-glycerol 3-phosphate  (cytosol)

138. anteisoheptadecanoyl-glycerol-3-phosphate O-acyltransferase, EC 2.3.1.15
   Glycerol-3-phosphate + fa12coa -> CoA + 1-anteisoheptadecanoyl-sn-glycerol 3-phosphate  (cytosol)

139. anteisoheptadecanoyl-1-acylglycerol-3-phosphate O-acyltransferase, EC 2.3.1.51
   fa12coa + 1-anteisoheptadecanoyl-sn-glycerol 3-phosphate -> CoA + 1,2-dianteisoheptadecanoyl-sn-glycerol 3-phosphate  (cytosol)

140. isotetradecanoyl-glycerol-3-phosphate O-acyltransferase, EC 2.3.1.15
   Glycerol-3-phosphate + fa1coa -> CoA + 1-isotetradecanoyl-sn-glycerol 3-phosphate  (cytosol)

141. isotetradecanoyl-1-acylglycerol-3-phosphate O-acyltransferase, EC 2.3.1.51
   fa1coa + 1-isotetradecanoyl-sn-glycerol 3-phosphate -> CoA + 1,2-diisotetradecanoyl-sn-glycerol 3-phosphate  (cytosol)

142. isopentadecanoyl-glycerol-3-phosphate O-acyltransferase, EC 2.3.1.15
   Glycerol-3-phosphate + fa3coa -> CoA + 1-isopentadecanoyl-sn-glycerol 3-phosphate  (cytosol)

143. isopentadecanoyl-1-acylglycerol-3-phosphate O-acyltransferase, EC 2.3.1.51
   fa3coa + 1-isopentadecanoyl-sn-glycerol 3-phosphate -> CoA + 1,2-diisopentadecanoyl-sn-glycerol 3-phosphate  (cytosol)

144. anteisopentadecanoyl-glycerol-3-phosphate O-acyltransferase, EC 2.3.1.15
   Glycerol-3-phosphate + fa4coa -> CoA + 1-anteisopentadecanoyl-sn-glycerol 3-phosphate  (cytosol)

145. anteisopentadecanoyl-1-acylglycerol-3-phosphate O-acyltransferase, EC 2.3.1.51
   fa4coa + 1-anteisopentadecanoyl-sn-glycerol 3-phosphate -> CoA + 1,2-dianteisopentadecanoyl-sn-glycerol 3-phosphate  (cytosol)

146. isohexadecanoyl-glycerol-3-phosphate O-acyltransferase, EC 2.3.1.15
   Glycerol-3-phosphate + fa6coa -> CoA + 1-isohexadecanoyl-sn-glycerol 3-phosphate  (cytosol)

147. isohexadecanoyl-1-acylglycerol-3-phosphate O-acyltransferase, EC 2.3.1.51
   fa6coa + 1-isohexadecanoyl-sn-glycerol 3-phosphate -> CoA + 1,2-diisohexadecanoyl-sn-glycerol 3-phosphate  (cytosol)

148. fatty-acid-CoA ligase (octadecanoate transport via vectoral Co-A coupling), EC 6.2.1.3
   ATP + CoA + H+ + ocdca -> PPi + AMP + strcoa  (cytosol)

149. stearoyl-1-acylglycerol-3-phosphate O-acyltransferase, EC 2.3.1.51
   strcoa + 1-octadecanoyl-sn-glycerol 3-phosphate -> CoA + 1,2-dioctadecanoyl-sn-glycerol 3-phosphate  (cytosol)

150. fatty-acid-CoA ligase (hexadecenoate transport via vectoral Co-A coupling), EC 6.2.1.3
   ATP + CoA + H+ + hexadecenoate -> PPi + AMP + Hexadecenoyl-CoA  (cytosol)

151. myristoyl-1-acylglycerol-3-phosphate O-acyltransferase, EC 2.3.1.51
   Myristoyl-CoA + 1-tetradecanoyl-sn-glycerol 3-phosphate -> CoA + 1,2-ditetradecanoyl-sn-glycerol 3-phosphate  (cytosol)

152. fatty-acid-CoA ligase (octadecenoate transport via vectoral Co-A coupling), EC 6.2.1.3
   ATP + CoA + H+ + octadecenoate -> PPi + AMP + Octadecenoyl-CoA  (cytosol)

153. Lysophospholipase L1 (2-acylglycerophosphotidate, n-C14:1) (periplasm), EC 3.1.1.5
   H2O + 1-tetradec-7-enoyl-sn-glycerol 3-phosphate -> H+ + Glycerol-3-phosphate + tetradecenoate  (cytosol)

154. fatty-acid-CoA ligase (tetradecenoate transport via vectoral Co-A coupling), EC 6.2.1.3
   ATP + CoA + H+ + tetradecenoate -> PPi + AMP + Tetradecenoyl-CoA  (cytosol)

155. 1-tetradecanoyl-sn-glycerol 3-phosphate O-acyltransferase (n-C12:0), EC 2.3.1.51
   Dodecanoyl-ACP + 1-dodecanoyl-sn-glycerol 3-phosphate -> ACP + 1,2-didodecanoyl-sn-glycerol 3-phosphate  (cytosol)

156. Lysophospholipase L1 (2-acylglycerophosphotidate, n-C12:0) (periplasm), EC 3.1.1.5
   H2O + 1-dodecanoyl-sn-glycerol 3-phosphate -> H+ + Glycerol-3-phosphate + ddca  (cytosol)

157. fatty-acid-CoA ligase (dodecanoate transport via vectoral Co-A coupling), EC 6.2.1.3
   ATP + CoA + H+ + ddca -> PPi + AMP + Lauroyl-CoA  (cytosol)

158. Glycerone phosphate phosphohydrolase (alkaline optimum), EC 3.1.3.1
   H2O + Glycerone-phosphate -> Phosphate + H+ + Glycerone  (cytosol)

159. Dethiobiotin:sulfur sulfurtransferase, EC 2.8.1.6
   2 S + Dethiobiotin -> BIOT + H2S  (cytosol)

160. Biotin:apo-[acetyl-CoA:carbondioxide ligase (ADP-forming)] ligase, EC 6.3.4.15
   ATP + H+ + BIOT + Apo-[acetyl-CoA carboxylase] -> PPi + AMP + Holo-[acetyl-CoA carboxylase]  (cytosol)

161. protein N6-(octanoyl)lysine:sulfur sulfurtransferase, EC 2.8.1.8
   2 S-Adenosyl-L-methionine + 2 H2S + Protein N6-(octanoyl)lysine -> 2 L-Methionine + 2 5'-Deoxyadenosine + Protein N6-(lipoyl)lysine  (cytosol)

162. Formate acetyltransferase-glycine, EC 1.97.1.4
   S-Adenosyl-L-methionine + Dihydroflavodoxin + [Formate C-acetyltransferase]-glycine <-> L-Methionine + 5'-Deoxyadenosine + Flavodoxin semiquinone + [Formate C-acetyltransferase]-glycin-2-yl radical  (cytosol)

163. L-methionine:thioredoxin-disulfide S-oxidoreductase, EC 1.8.4.11, 1.8.4.13
   H2O + L-Methionine + trdox <-> trdrd + L-Methionine (S)-S-oxide  (cytosol)

164. cysteine synthase (Thiosulfate), EC 4.2.99.8, 2.5.1.47, 2.5.1.49
   H2S2O3 + O-Acetyl-L-serine + trdrd -> Acetate + Sulfite + L-Cysteine + trdox  (cytosol)

165. O-Succinyl-L-homoserine succinate-lyase (adding cysteine), EC 2.5.1.48, 4.2.99.9
   Succinate + Cystathionine <-> L-Cysteine + O-Succinyl-L-homoserine  (cytosol)

166. peptide-L-methionine:thioredoxin-disulfide S-oxidoreductase, EC 1.8.4.11
   H2O + trdox + Peptide-L-methionine <-> trdrd + Peptide-L-methionine (S)-S-oxide  (cytosol)

167. 2'-Deoxyribonucleoside diphosphate:oxidized-thioredoxin, EC 1.17.4.1
   trdrd + Ribonucleoside diphosphate -> H2O + 2'-Deoxyribonucleoside diphosphate + trdox  (cytosol)

168. peptide-methionine:thioredoxin-disulfide S-oxidoreductase, EC 1.8.4.12
   H2O + trdox + Peptide-L-methionine <-> trdrd + Peptide-L-methionine (R)-S-oxide  (cytosol)

169. 2'-Deoxyribonucleoside triphosphate:oxydized-thioredoxin, EC 1.17.4.2
   Ribonucleoside triphosphate + trdrd -> H2O + 2'-Deoxyribonucleoside triphosphate + trdox  (cytosol)

170. 2-Methylpropanoyl-CoA CoA-carbonylmutase, EC 5.4.99.13
   Isobutyryl-CoA <-> Butyryl-CoA  (cytosol)

171. sn-Glycero-3-phospho-1-inositol glycerophosphohydrolase, EC 3.1.4.44, 3.1.4.46
   H2O + sn-glycero-3-Phospho-1-inositol -> Glycerol-3-phosphate + L-Inositol  (cytosol)

172. Phenol sulfate sulfohydrolase, EC 3.1.6.1
   H2O + Arylsulfate -> Sulfate + H+ + Phenol  (cytosol)

173. S-(5-deoxy-D-ribos-5-yl)-L-homocysteine homocysteine-lyase, EC 4.4.1.21
   H2O + S-Ribosylhomocysteine -> D-Ribose + Homocysteine  (cytosol)

174. citrate hydro-lyase, EC 4.2.1.3
   Citrate <-> Isocitrate  (cytosol)

175. Lactose 6-phosphate galactohydrolase, EC 3.2.1.23
   H2O + Lactose-6-phosphate -> Phosphate + H+ + LACT  (cytosol)

176. Lactose galactohydrolase, EC 3.2.1.108, 3.2.1.23
   H2O + LACT -> D-Glucose + Galactose  (cytosol)

177. aldose-1-epimerase, EC 5.1.3.3
   beta D-Galactose <-> Galactose  (cytosol)

178. butanoate:NAD+ delta2-oxidoreductase, EC 1.3.1.31
   NADH + H+ + 2-Butenoate -> NAD + Butyrate  (cytosol)

179. Dihydrolipoamide:NAD+ oxidoreductase, EC 1.8.1.4
   NAD + Dihydrolipoamide <-> NADH + H+ + Lipoamide  (cytosol)

180. N-Acyl-O-acetylneuraminate O-acetylesterase, EC 3.1.1.53
   H2O + N-Acetyl-O-acetylneuraminate -> Acetate + H+ + Neu5Ac  (cytosol)

181. 3-Hydroxy-2-methylpropanoate:NAD+ oxidoreductase, EC 1.1.1.31, 1.1.1.35
   NADH + H+ + 3-Oxo-2-methylpropanoate -> NAD + 3-Hydroxyisobutyrate  (cytosol)

182. Pyrimidine-5'-nucleotide phosphoribo(deoxyribo)hydrolase, EC 3.2.2.10
   H2O + Pyrimidine 5'-nucleotide -> 3 H+ + ribose-5-phosphate + Pyrimidine  (cytosol)

183. Pyrimidine-nucleoside:orthophosphate alpha-D-ribosyltransferase, EC 2.4.2.2
   Phosphate + N-D-Ribosylpyrimidine <-> Pyrimidine + Ribose 1-phosphate  (cytosol)

184. Purine nucleoside:orthophosphate ribosyltransferase, EC 2.4.2.1
   Phosphate + H+ + Nebularine <-> Purine + Ribose 1-phosphate  (cytosol)

185. Shikimate:NADP+ 5-oxidoreductase, EC 1.1.1.25
   NADPH + H+ + 5-Dehydroshikimate -> NADP + Shikimate  (cytosol)

186. Glutaryl-CoA:dihydrolipoamide S-succinyltransferase, EC 2.3.1.61
   Glutaryl-CoA + Dihydrolipoamide <-> CoA + S-Glutaryldihydrolipoamide  (cytosol)

187. 2-Acyl-sn-glycero-3-phosphocholine acylhydrolase, EC 3.1.1.5
   H2O + 3-Lysolecithin -> Carboxylic acid + H+ + Glycerophosphocholine  (cytosol)

188. (R)-10-Hydroxystearate 10-hydro-lyase, EC 4.2.1.53
   H2O + Oleate -> (R)-10-Hydroxystearate  (cytosol)

189. dTDPglucose 4-epimerase, EC 5.1.3.2
   dTDPglucose <-> dTDP-galactose  (cytosol)

190. 3'-Ribonucleotide phosphohydrolase, EC 3.1.3.6
   H2O + 3'-Ribonucleotide -> Phosphate + H+ + Ribonucleoside  (cytosol)

191. 1-Palmitoylglycerol-3-phosphate:NADP+ oxidoreductase, EC 1.1.1.101
   NADPH + H+ + Palmitoylglycerone phosphate -> NADP + 1-Palmitoylglycerol 3-phosphate  (cytosol)

192. Nucleoside-2',3'-cyclic-phosphate 3'-nucleotidohydrolase, EC 3.1.4.16
   H2O + 2',3'-Cyclic nucleotide -> Nucleoside 3'-phosphate  (cytosol)

193. Galactosylglycerol galactohydrolase, EC 3.2.1.23
   H2O + Galactosylglycerol -> Glycerol + Galactose  (cytosol)

194. (S,S)-Butane-2,3-diol:NAD+ oxidoreductase, EC 1.1.1.76
   NAD + (S,S)-2,3-Butanediol <-> NADH + H+ + (S)-Acetoin  (cytosol)

195. Digalactosylceramide galactohydrolase, EC 3.2.1.22
   H2O + Digalactosylceramide -> Galactose + Cerebroside  (cytosol)

196. N-Acetylmuramoyl-Ala amidohydrolase, EC 3.5.1.28
   H2O + N-Acetylmuramoyl-Ala <-> L-Alanine + N-Acetyl-D-muramoate  (cytosol)

197. N-Acetylmuramoyl-Ala amidohydrolase, EC 3.5.1.28
   H2O + N-Acetylmuramoyl-Ala <-> L-Alanine + N-Acetylmuramate  (cytosol)

198. O-Succinylbenzoyl-CoA 1,4-dihydroxy-2-naphthoate-lyase, EC 4.1.3.36
   Succinylbenzoyl-CoA -> CoA + 1-4-Dihydroxy-2-naphthoate  (cytosol)

199. Trihexosylceramide N-acetylhexosaminohydrolase, EC 3.2.1.52
   H2O + Globoside -> N-Acetyl-D-chondrosamine + Trihexosylceramide  (cytosol)

200. (S)-4-Amino-5-oxopentanoate:NADP+ 5-oxidoreductase, EC 1.2.1.41
   NADP + Phosphate + L-Glutamate1-semialdehyde <-> NADPH + L-Glutamyl 1-phosphate  (cytosol)

201. Glycoprotein-N-acetyl-D-glucosaminyl-phospho-D-mannose, EC 3.1.4.45
   H2O + Glycoprotein N-acetyl-D-glucosaminyl-phospho-D-mannose -> N-Acetyl-D-glucosamine + Glycoprotein phospho-D-mannose  (cytosol)

202. 1-(1-Alkenyl)-sn-glycero-3-phosphocholine acylhydrolase, EC 3.1.1.5
   H2O + 1-Alkenylglycerophosphocholine -> H+ + Glycerophosphocholine + Alkenate  (cytosol)

203. ATP:L-methione S-adenosyltransferase, EC 2.5.1.6
   H2O + ATP + Selenomethionine <-> Phosphate + PPi + Se-Adenosylselenomethionine  (cytosol)

204. dTDP-6-deoxy-L-mannose:NADP+ 4-oxidoreductase, EC 1.1.1.133
   NADPH + H+ + GDP-4-oxo-L-rhamnose -> NADP + GDP-L-rhamnose  (cytosol)

205. rxn03282, EC 1.1.1.1
   NAD + 5beta-Cholestane-3alpha,7alpha,26-triol <-> NADH + H+ + 3alpha,7alpha-Dihydroxy-5beta-cholestan-26-al  (cytosol)

206. Se-Adenosylselenohomocysteine hydrolase, EC 3.3.1.1
   H2O + Se-Adenosylselenohomocysteine <-> Adenosine + Selenohomocysteine  (cytosol)

207. Bilirubin beta-diglucuronide glucuronosohydrolase, EC 3.2.1.31
   2 H2O + 4 H+ + Bilirubin-bisglucuronoside -> 2 Glucuronate + D-Urobilinogen  (cytosol)

208. Bilirubin beta-diglucuronide glucuronosohydrolase, EC 1.-.-.-, 3.2.1.31
   2 H2O + 6 H+ + Bilirubin-bisglucuronoside + Donor <-> 2 Glucuronate + D-Urobilinogen + Oxidized donor  (cytosol)